Cholesterol metabolism - Rhinopithecus bieti (black snub-nosed monkey)
KEGG pathway rbb04979
Organism: Rhinopithecus bieti (black snub-nosed monkey) (Eukaryotes > Animals > Mammals > Primates)
Genes are placed on KEGG's reference pathway by orthology. The organism may not use every step.
Class: Organismal Systems > Digestive system

## Interactions and regulation (reference wiring, genes placed by orthology)
APOC2 activates LPL.
ABCA1 binds APOA1.
APOA1 activates LCAT.
APOH activates LPL.
ANGPTL8 activates ANGPTL3/ANGPTL4.
ANGPTL3/ANGPTL4 inhibits LPL.
APOA1 binds ABCA1.
APOB binds SORT1 and LDLR.
PCSK9 inhibits LDLR by binding.
LDLRAP1 binds LDLR.
APOE binds LRP1/LRP2.
LRPAP1 inhibits LRP1/LRP2.
MYLIP ubiquitinates LDLR.
STARD3 binds VAPA/VAPB/108516454 [VAPA].
NPC1 binds OSBPL5.
STARD3 binds VDAC1/VDAC2/VDAC3.
VDAC1/VDAC2/VDAC3 binds TSPO/TSPO2.
TSPO/TSPO2 binds VDAC1/VDAC2/VDAC3.
VDAC1/VDAC2/VDAC3 binds STAR.
SORT1 binds APOB.

## Genes
CYP27A1 (108518476): sterol 26-hydroxylase, mitochondrial [K00488; EC 1.14.15.15]
CYP7A1 (108529422): cholesterol 7-alpha-monooxygenase [K00489; EC 1.14.14.23]
SOAT2 (108521617): sterol O-acyltransferase 2 [K00637; EC 2.3.1.26]
SOAT1 (108539887): sterol O-acyltransferase 1 [K00637; EC 2.3.1.26]
LCAT (108515381): phosphatidylcholine-sterol acyltransferase [K00650; EC 2.3.1.43]
LIPA (108526597): lysosomal acid lipase/cholesteryl ester hydrolase [K01052; EC 3.1.1.13]
LPL (108526485): lipoprotein lipase [K01059; EC 3.1.1.34]
APOE (108531119): apolipoprotein E isoform X1 [K04524]
LRP1 (108519692): LOW QUALITY PROTEIN: prolow-density lipoprotein receptor-related protein 1 [K04550]
ABCA1 (108532571): ATP-binding cassette, subfamily A (ABC1), member 1 [K05641]
ABCB11 (108516823): bile salt export pump [K05664]
ABCG5 (108522513): ATP-binding cassette sub-family G member 5 isoform X1 [K05683]
ABCG8 (108522512): ATP-binding cassette sub-family G member 8 [K05684]
TSPO (108514009): translocator protein [K05770]
TSPO2 (108528376): translocator protein 2 [K05770]
VDAC1 (108529563): voltage-dependent anion-selective channel protein 1 isoform X1 [K05862]
108516454: vesicle-associated membrane protein-associated protein A [K06096]
VAPA (108527494): vesicle-associated membrane protein-associated protein A [K06096]
LRP2 (108516839): low density lipoprotein-related protein 2 [K06233]
CD36 (108534867): platelet glycoprotein 4 [K06259]
APOA1 (108536406): apolipoprotein A-I [K08757]
APOA2 (108521185): apolipoprotein A-II [K08758]
APOC3 (108536408): apolipoprotein C-III [K08759]
APOA4 (108536405): apolipoprotein A-IV [K08760]
PLTP (108533330): phospholipid transfer protein [K08761]
ANGPTL4 (108534513): angiopoietin-related protein 4 [K08767]
MYLIP (108531194): E3 ubiquitin-protein ligase MYLIP isoform X1 [K10637; EC 2.3.2.27]
VAPB (108515324): vesicle-associated membrane protein-associated protein B/C isoform X1 [K10707]
NPC1 (108536911): Niemann-Pick C1 protein isoform X1 [K12385]
SORT1 (108519634): LOW QUALITY PROTEIN: sortilin [K12388]
LDLR (108527932): low-density lipoprotein receptor [K12473]
LDLRAP1 (108518034): LOW QUALITY PROTEIN: low density lipoprotein receptor adapter protein 1 [K12474]
PCSK9 (108527889): proprotein convertase subtilisin/kexin type 9 [K13050; EC 3.4.21.-]
NPC2 (108534912): epididymal secretory protein E1 isoform X1 [K13443]
SCARB1 (108540546): scavenger receptor class B member 1 isoform X1 [K13885]
NCEH1 (108540417): neutral cholesterol ester hydrolase 1 [K14349; EC 3.1.1.-]
APOB (108532659): LOW QUALITY PROTEIN: apolipoprotein B-100 [K14462]
VDAC2 (108529513): voltage-dependent anion-selective channel protein 2 [K15040]
VDAC3 (108540717): voltage-dependent anion-selective channel protein 3 isoform X1 [K15041]
CETP (108533868): cholesteryl ester transfer protein isoform X1 [K16835]
STAR (108513581): steroidogenic acute regulatory protein, mitochondrial [K16931]
APOH (108517737): beta-2-glycoprotein 1 [K17305]
OSBPL5 (108538972): oxysterol-binding protein-related protein 5 [K20464]
LIPC (108544967): hepatic triacylglycerol lipase isoform X1 [K22283; EC 3.1.1.3]
LIPG (108539756): endothelial lipase isoform X1 [K22284; EC 3.1.1.3]
APOC2 (108531116): apolipoprotein C-II [K22287]
ANGPTL3 (108532904): angiopoietin-like 3 [K22288]
ANGPTL8 (108527928): angiopoietin-like 8 [K22289]
LRPAP1 (108522745): alpha-2-macroglobulin receptor-associated protein [K22290]
STARD3 (108527780): StAR-related lipid transfer protein 3 [K22291]
